Methylglyoxal Metabolism in Planktothrix tepida PCC 9214
Subsystem of EMBL GEMs Planktothrix tepida PCC 9214, a genome-scale metabolic model of Planktothrix tepida PCC 9214. It holds 4 reactions and 9 genes.
The model file names no subsystems; reactions are grouped by the subsystem or pathway that their identifiers have in BiGG, VMH, KEGG or MetaCyc, so a group may be only a fragment of its pathway.

reaction | equation | compartment | EC | gene rule | PMID
Methylglyoxal synthase | Dihydroxyacetone phosphate → Methylglyoxal + Phosphate | cytosol | 4.2.3.3 | WP_072718856.1 or WP_083579849.1 (can also be spontaneous) | -
Aldose reductase (methylglyoxal) | H+ + Methylglyoxal + NADPH → Acetol + NADP+ | cytosol | 1.1.1.- | WP_072719372.1 or WP_072721509.1 | -
Lactoylglutathione lyase | Reduced glutathione + Methylglyoxal → (R)-S-Lactoylglutathione | cytosol | 4.4.1.5 | WP_072718322.1 or WP_072720167.1 or WP_072720662.1 | -
Hydroxyacylglutathione hydrolase | H2O + (R)-S-Lactoylglutathione → Reduced glutathione + H+ + D-Lactate | cytosol | 3.1.2.6 | WP_072718049.1 or WP_072720542.1 | -

Genes: WP_072719372.1, WP_072721509.1, WP_072718049.1, WP_072720542.1, WP_072718322.1, WP_072720167.1, WP_072720662.1, WP_072718856.1, WP_083579849.1